Organism: Olea europaea
Source: MapMan bin assignment (PLAZA 5.0)

Genes assigned to this bin (2):
- Oeu016331.1
- Oeu018526.1

MapMan bin: Cell cycle organisation > cell cycle control > regulation > transcription factor (DEL)
Identifier: 13.1.2.3
Parent bin: Cell cycle organisation > cell cycle control > regulation
